XMP biosynthesis via de novo pathway in Fusarium fujikuroi IMI 58289

Class: Purine metabolism. Proteins placed by automatic annotation (unreviewed entries).

Sub-pathway: XMP from IMP
Step 1 of 1: IMP dehydrogenase (EC 1.1.1.205). Genes: FFUJ_00676 (S0DK20)
  IMP + NAD(+) + H2O = XMP + NADH + H(+) [RHEA:11708]
